# Pyruvate metabolism - Corynebacterium wankanglinii
KEGG pathway cwk00620
Organism: Corynebacterium wankanglinii (Prokaryotes > Bacteria > Actinomycetota > Corynebacterium)
Derived from the reference map by orthology, which does not show that the pathway is active here.
Class: Metabolism > Carbohydrate metabolism

Reactions:
- Pyruvate + Thiamin diphosphate => 2-(alpha-Hydroxyethyl)thiamine diphosphate. Pyruvate + Thiamin diphosphate <=> 2-(alpha-Hydroxyethyl)thiamine diphosphate + CO2 (R00014, EC 1.2.4.1). Catalysed by pyruvate dehydrogenase E1 component: aceE (IA203_08585).
- 2-(alpha-Hydroxyethyl)thiamine diphosphate + Enzyme N6-(lipoyl)lysine <=> [Dihydrolipoyllysine-residue acetyltransferase] S-acetyldihydrolipoyllysine + Thiamin diphosphate (R03270, EC 1.2.4.1). Catalysed by pyruvate dehydrogenase E1 component: aceE.
- [Dihydrolipoyllysine-residue acetyltransferase] S-acetyldihydrolipoyllysine <=> Acetyl-CoA + Enzyme N6-(dihydrolipoyl)lysine. Acetyl-CoA + Enzyme N6-(dihydrolipoyl)lysine <=> CoA + [Dihydrolipoyllysine-residue acetyltransferase] S-acetyldihydrolipoyllysine (R02569, EC 2.3.1.12). Catalysed by pyruvate dehydrogenase E2 component (dihydrolipoyllysine-residue acetyltransferase): sucB (IA203_08400).
- Oxaloacetate <=> (S)-Malate. (S)-Malate + NAD+ <=> Oxaloacetate + NADH + H+ (R00342, EC 1.1.1.37). Catalysed by malate dehydrogenase: IA203_09360.
- Phosphoenolpyruvate => Pyruvate. ATP + Pyruvate <=> ADP + Phosphoenolpyruvate (R00200, EC 2.7.1.40). Catalysed by pyruvate kinase: pyk (IA203_07985).
- Acetyl phosphate => Acetate. Acetyl phosphate + H2O <=> Acetate + Orthophosphate (R00317, EC 3.6.1.7). Catalysed by acylphosphatase: IA203_07900.
- Acetyl-CoA + Formate <=> Pyruvate. Acetyl-CoA + Formate <=> CoA + Pyruvate (R00212, EC 2.3.1.54). Catalysed by formate C-acetyltransferase: IA203_06410.
- Pyruvate => Oxaloacetate. ATP + Pyruvate + HCO3- <=> ADP + Orthophosphate + Oxaloacetate (R00344, EC 6.4.1.1). Catalysed by pyruvate carboxylase: IA203_02980.
- Acetyl-CoA => Malonyl-CoA. ATP + Acetyl-CoA + HCO3- <=> ADP + Orthophosphate + Malonyl-CoA (R00742, EC 6.4.1.2). Catalysed by acetyl-CoA/propionyl-CoA/long-chain acyl-CoA carboxylase, biotin carboxylase, biotin carboxyl carrier protein: IA203_02995, IA203_04150.
- Acetyl-CoA => alpha-Isopropylmalate. alpha-Isopropylmalate + CoA <=> Acetyl-CoA + 3-Methyl-2-oxobutanoic acid + H2O (R01213, EC 2.3.3.13). Catalysed by 2-isopropylmalate synthase: leuA (IA203_01340).
- (R)-Lactate => Pyruvate. (R)-Lactate + Acceptor <=> Pyruvate + Reduced acceptor (R00297, EC 1.1.99.6). Catalysed by D-lactate dehydrogenase: IA203_03690.
- Phosphoenolpyruvate => Pyruvate. Nucleoside triphosphate + Pyruvate <=> NDP + Phosphoenolpyruvate (R02320, EC 2.7.1.40). Catalysed by pyruvate kinase: pyk.
- (S)-Malate <=> Fumarate. (S)-Malate <=> Fumarate + H2O (R01082, EC 4.2.1.2). Catalysed by fumarate hydratase, class II: IA203_04530.
- (S)-Malate <=> Oxaloacetate. (S)-Malate + FAD <=> Oxaloacetate + FADH2 (R01257, EC 1.1.5.4). Catalysed by malate dehydrogenase (quinone): mqo (IA203_07720).
- (S)-Lactate <=> Pyruvate. (S)-Lactate + NAD+ <=> Pyruvate + NADH + H+ (R00703, EC 1.1.1.27). Catalysed by L-lactate dehydrogenase: IA203_05180.
- (R)-S-Lactoylglutathione => (R)-Lactate. (R)-S-Lactoylglutathione + H2O <=> Glutathione + (R)-Lactate (R01736, EC 3.1.2.6). Catalysed by hydroxyacylglutathione hydrolase: IA203_07095.
